L-methionine biosynthesis via de novo pathway in Carnobacterium viridans

Class: Amino-acid biosynthesis. Proteins placed by automatic annotation (unreviewed entries).

Sub-pathway: L-homoserine from L-aspartate
Step 1 of 3: aspartate kinase (EC 2.7.2.4). Genes: SAMN04487752_1097 (A0A1H0YR82)
  L-aspartate + ATP = 4-phospho-L-aspartate + ADP [RHEA:23776]
Step 2 of 3: aspartate-semialdehyde dehydrogenase (EC 1.2.1.11). Genes: asd (SAMN04487752_0415, A0A1H0XR94)
  L-aspartate 4-semialdehyde + phosphate + NADP(+) = 4-phospho-L-aspartate + NADPH + H(+) [RHEA:24284]
Step 3 of 3: homoserine dehydrogenase (EC 1.1.1.3). Genes: SAMN04487752_2602 (A0A1H1BIV9)
  L-homoserine + NADP(+) = L-aspartate 4-semialdehyde + NADPH + H(+) [RHEA:15761]
